Pathway: Pentose and glucuronate interconversions - Barnesiella viscericola
KEGG pathway bvs00040
Organism: Barnesiella viscericola (Prokaryotes > Bacteria > Bacteroidota > Barnesiella)
Derived from the reference map by orthology, which does not show that the pathway is active here.
Only part of this genome's gene assignments is listed here.
Class: Metabolism > Carbohydrate metabolism

## Reactions
  UDP-glucose <=> UDP-glucuronate. UDP-glucose + H2O + 2 NAD+ <=> UDP-glucuronate + 2 NADH + 2 H+ (R00286, EC 1.1.1.22). Catalysed by UDPglucose 6-dehydrogenase: BARVI_02960.
  L-Xylulose <=> L-Xylulose 1-phosphate. ATP + L-Xylulose <=> ADP + L-Xylulose 1-phosphate (R01902, EC 2.7.1.5). Catalysed by rhamnulokinase: BARVI_11210.
  D-Ribulose 5-phosphate <=> D-Xylulose 5-phosphate (R01529, EC 5.1.3.1). Catalysed by ribulose-phosphate 3-epimerase: BARVI_04195.
  D-Arabinose <=> D-Ribulose (R01577, EC 5.3.1.3). Catalysed by L-fucose/D-arabinose isomerase: fucI (BARVI_11195).
